One subsystem of EMBL GEMs Mycobacterium fragae DSM 45731, a genome-scale metabolic model of Mycobacterium fragae DSM 45731: 8 reactions and 13 genes.
The model file names no subsystems; reactions are grouped by the subsystem or pathway that their identifiers have in BiGG, VMH, KEGG or MetaCyc, so a group may be only a fragment of its pathway.

1. Alanyl aminopeptidase (cys-gly), EC 3.4.13.18
   Cys-Gly + H2O => L-Cysteine + Glycine  (cytosol)
   Genes: WP_085199532.1 or WP_085199793.1

2. Sulfate adenyltransferase, EC 2.7.7.4
   ATP + GTP + H2O + Sulfate => Adenosine 5'-phosphosulfate + GDP + Phosphate + Diphosphate  (cytosol)
   Genes: WP_085197296.1 or (WP_085193880.1 and WP_085193881.1)

3. Adenylyl-sulfate kinase, EC 2.7.1.25
   Adenosine 5'-phosphosulfate + ATP => ADP + H+ + 3'-Phosphoadenylyl sulfate  (cytosol)
   Genes: WP_085193880.1 and WP_085193881.1

4. Phosphoadenylyl-sulfate reductase (thioredoxin), EC 1.8.4.8
   3'-Phosphoadenylyl sulfate + Reduced thioredoxin => 2 H+ + Adenosine 3',5'-bisphosphate + Sulfite + Oxidized thioredoxin  (cytosol)
   Genes: WP_085196672.1 or WP_085199202.1 or WP_085199625.1

5. 3',5'-bisphosphate nucleotidase, EC 3.1.3.7
   H2O + Adenosine 3',5'-bisphosphate => AMP + Phosphate  (cytosol)
   Genes: WP_085193883.1 or WP_085199858.1

6. Sulfite reductase  NADPH2, EC 1.8.1.2
   5 H+ + 3 NADPH + Sulfite => 3 H2O + Hydrogen sulfide + 3 NADP+  (cytosol)

7. Cysteine synthase, EC 2.5.1.65
   O-Acetyl-L-serine + Hydrogen sulfide => Acetate + L-Cysteine + H+  (cytosol)
   Genes: WP_085195240.1 or WP_085200139.1

8. Serine O-acetyltransferase, EC 2.3.1.30
   Acetyl-CoA + L-Serine <=> O-Acetyl-L-serine + CoA  (cytosol)
   Genes: WP_085196662.1

Genes: WP_085193880.1, WP_085193881.1, WP_085199532.1, WP_085199793.1, WP_085193883.1, WP_085199858.1, WP_085195240.1, WP_085200139.1, WP_085196672.1, WP_085199202.1, WP_085199625.1, WP_085197296.1, WP_085196662.1

Subsystem: Cysteine Metabolism